L-arginine biosynthesis in Acinetobacter haemolyticus CIP 64.3 = MTCC 9819

Class: Amino-acid biosynthesis. Proteins placed by automatic annotation (unreviewed entries).

Sub-pathway: N(2)-acetyl-L-ornithine from L-glutamate
Step 1 of 4: amino-acid N-acetyltransferase (EC 2.3.1.1). Genes: argA (F927_00347, N9FFE1)
  L-glutamate + acetyl-CoA = N-acetyl-L-glutamate + CoA + H(+) [RHEA:24292]
Step 1 of 4: amino-acid N-acetyltransferase (EC 2.3.1.1); glutamate N-acetyltransferase (EC 2.3.1.35). Genes: argJ (F927_01565, N9GLR2)
  L-glutamate + acetyl-CoA = N-acetyl-L-glutamate + CoA + H(+) [RHEA:24292]
  N(2)-acetyl-L-ornithine + L-glutamate = N-acetyl-L-glutamate + L-ornithine [RHEA:15349]
Step 2 of 4: acetylglutamate kinase (EC 2.7.2.8). Genes: argB (F927_01745, N9GM52)
  N-acetyl-L-glutamate + ATP = N-acetyl-L-glutamyl 5-phosphate + ADP [RHEA:14629]
Step 3 of 4: N-acetyl-gamma-glutamyl-phosphate reductase (EC 1.2.1.38). Genes: argC (F927_01102, N9GJL1)
  N-acetyl-L-glutamate 5-semialdehyde + phosphate + NADP(+) = N-acetyl-L-glutamyl 5-phosphate + NADPH + H(+) [RHEA:21588]
Step 4 of 4: acetylornithine transaminase (EC 2.6.1.11). Genes: argD (F927_01789, N9GFR4), argD (F927_01068, N9GR10)
  N(2)-acetyl-L-ornithine + 2-oxoglutarate = N-acetyl-L-glutamate 5-semialdehyde + L-glutamate [RHEA:18049]

Sub-pathway: carbamoyl phosphate from bicarbonate
Step 1 of 1: carbamoyl-phosphate synthase (glutamine-hydrolyzing) (EC 6.3.5.5). Genes: carA (F927_03024, N9GER8)
  hydrogencarbonate + L-glutamine + 2 ATP + H2O = carbamoyl phosphate + L-glutamate + 2 ADP + phosphate + 2 H(+) [RHEA:18633]
  L-glutamine + H2O = L-glutamate + NH4(+) [RHEA:15889]
Step 1 of 1: carbamoyl-phosphate synthase (glutamine-hydrolyzing) (EC 6.3.5.5); carbamoyl-phosphate synthase (ammonia) (EC 6.3.4.16). Genes: carB (F927_03023, N9G843)
  hydrogencarbonate + L-glutamine + 2 ATP + H2O = carbamoyl phosphate + L-glutamate + 2 ADP + phosphate + 2 H(+) [RHEA:18633]
  hydrogencarbonate + NH4(+) + 2 ATP = carbamoyl phosphate + 2 ADP + phosphate + 2 H(+) [RHEA:18029]

Sub-pathway: L-arginine from L-ornithine and carbamoyl phosphate
Step 2 of 3: argininosuccinate synthase (EC 6.3.4.5). Genes: argG (F927_03387, N9EZF1)
  L-citrulline + L-aspartate + ATP = 2-(N(omega)-L-arginino)succinate + AMP + diphosphate + H(+) [RHEA:10932]
Step 3 of 3: argininosuccinate lyase (EC 4.3.2.1). Genes: argH (F927_02902, N9GGJ1)
  2-(N(omega)-L-arginino)succinate = fumarate + L-arginine [RHEA:24020]
